# Photosynthesis > photophosphorylation > photosystem I > assembly and maintenance > assembly factor (YCF4)

Organism: Trochodendron aralioides
Source: MapMan bin assignment (PLAZA 5.0)

Genes assigned to this bin (1):
- TAR633G2212

Identifier: 1.1.4.3.4
Parent bin: Photosynthesis > photophosphorylation > photosystem I > assembly and maintenance
